One subsystem of Sporosarcina_sp__MAG_02__testmultiplegenomes_RAST_fbamodel_SEED_model (TheMEMOLab/SalmonMicrobialGenomeAtlas_SMGA), a genome-scale metabolic model of Sporosarcina sp.: 5 reactions and 7 genes.
The model file names no subsystems; reactions are grouped by the subsystem or pathway that their identifiers have in BiGG, VMH, KEGG or MetaCyc, so a group may be only a fragment of its pathway.

1. sn-Glycero-3-phosphocholine glycerophosphohydrolase, EC 3.1.4.2, 3.1.4.46
   H2O + Glycerophosphocholine → H+ + Glycerol-3-phosphate + Choline  (cytosol_0)
   Genes: Sporosarcina_sp._MAG_02__testmultiplegenomes.RAST.CDS.1455 or Sporosarcina_sp._MAG_02__testmultiplegenomes.RAST.CDS.2617 or Sporosarcina_sp._MAG_02__testmultiplegenomes.RAST.CDS.2043

2. sn-Glycerol-3-phosphate:NADP+ 2-oxidoreductase, EC 1.1.1.94
   NADP + Glycerol-3-phosphate ⇌ NADPH + H+ + Glycerone-phosphate  (cytosol_0)
   Genes: Sporosarcina_sp._MAG_02__testmultiplegenomes.RAST.CDS.1951

3. sn-Glycerol-3-phosphate:NAD+ 2-oxidoreductase, EC 1.1.1.8, 1.1.1.94
   NAD + Glycerol-3-phosphate ⇌ NADH + H+ + Glycerone-phosphate  (cytosol_0)
   Genes: Sporosarcina_sp._MAG_02__testmultiplegenomes.RAST.CDS.1951

4. sn-Glycerol-3-phosphate:(acceptor) 2-oxidoreductase, EC 1.1.5.3, 1.1.99.5
   FAD + H+ + Glycerol-3-phosphate ⇌ Glycerone-phosphate + FADH2  (cytosol_0)
   Genes: Sporosarcina_sp._MAG_02__testmultiplegenomes.RAST.CDS.649 or Sporosarcina_sp._MAG_02__testmultiplegenomes.RAST.CDS.1350 or Sporosarcina_sp._MAG_02__testmultiplegenomes.RAST.CDS.1238

5. sn-Glycero-3-phosphoethanolamine glycerophosphohydrolase, EC 3.1.4.2, 3.1.4.46
   H2O + Glycerophosphoethanolamine → H+ + Glycerol-3-phosphate + Aminoethanol  (cytosol_0)
   Genes: Sporosarcina_sp._MAG_02__testmultiplegenomes.RAST.CDS.1455 or Sporosarcina_sp._MAG_02__testmultiplegenomes.RAST.CDS.2043 or Sporosarcina_sp._MAG_02__testmultiplegenomes.RAST.CDS.2617

Subsystem: Glycerophospholipid metabolism